# Peptidoglycan biosynthesis - Streptomyces yunnanensis
KEGG pathway syun00550
Organism: Streptomyces yunnanensis (Prokaryotes > Bacteria > Actinomycetota > Streptomyces)
Genes are placed on KEGG's reference pathway by orthology. The organism may not use every step.
Class: Metabolism > Glycan biosynthesis and metabolism

[Reactions]
  UDP-N-acetyl-alpha-D-glucosamine => UDP-N-acetyl-3-(1-carboxyvinyl)-D-glucosamine. Phosphoenolpyruvate + UDP-N-acetyl-alpha-D-glucosamine <=> UDP-N-acetyl-3-(1-carboxyvinyl)-D-glucosamine + Orthophosphate (R00660, EC 2.5.1.7). Catalysed by UDP-N-acetylglucosamine 1-carboxyvinyltransferase: MOV08_11860, murA (MOV08_25970).
  UDP-N-acetyl-3-(1-carboxyvinyl)-D-glucosamine => UDP-N-acetylmuramate. UDP-N-acetylmuramate + NAD+ <=> UDP-N-acetyl-3-(1-carboxyvinyl)-D-glucosamine + NADH + H+ (R03191, EC 1.3.1.98). Catalysed by UDP-N-acetylmuramate dehydrogenase: MOV08_23595.
  UDP-N-acetylmuramate => UDP-N-acetylmuramoyl-L-alanine. ATP + UDP-N-acetylmuramate + L-Alanine <=> ADP + Orthophosphate + UDP-N-acetylmuramoyl-L-alanine (R03193, EC 6.3.2.8). Catalysed by UDP-N-acetylmuramate--alanine ligase: murC (MOV08_11630).
  UDP-N-acetylmuramoyl-L-alanine => UDP-N-acetylmuramoyl-L-alanyl-D-glutamate. ATP + UDP-N-acetylmuramoyl-L-alanine + D-Glutamate <=> ADP + Orthophosphate + UDP-N-acetylmuramoyl-L-alanyl-D-glutamate (R02783, EC 6.3.2.9). Catalysed by UDP-N-acetylmuramoylalanine--D-glutamate ligase: murD (MOV08_29960).
  UDP-N-acetylmuramoyl-L-alanyl-gamma-D-glutamyl-L-lysine + D-Alanyl-D-alanine => UDPMurNAc(oyl-L-Ala-D-gamma-Glu-L-Lys-D-Ala-D-Ala). ATP + UDP-N-acetylmuramoyl-L-alanyl-gamma-D-glutamyl-L-lysine + D-Alanyl-D-alanine <=> ADP + Orthophosphate + UDPMurNAc(oyl-L-Ala-D-gamma-Glu-L-Lys-D-Ala-D-Ala) (R04573, EC 6.3.2.10). Catalysed by UDP-N-acetylmuramoyl-tripeptide--D-alanyl-D-alanine ligase: MOV08_29950.
  UDPMurNAc(oyl-L-Ala-D-gamma-Glu-L-Lys-D-Ala-D-Ala) + di-trans,poly-cis-Undecaprenyl phosphate => MurAc(oyl-L-Ala-D-gamma-Glu-L-Lys-D-Ala-D-Ala)-diphospho-undecaprenol. UDPMurNAc(oyl-L-Ala-D-gamma-Glu-L-Lys-D-Ala-D-Ala) + di-trans,poly-cis-Undecaprenyl phosphate <=> UMP + MurAc(oyl-L-Ala-D-gamma-Glu-L-Lys-D-Ala-D-Ala)-diphospho-undecaprenol (R05629, EC 2.7.8.13). Catalysed by phospho-N-acetylmuramoyl-pentapeptide-transferase: mraY (MOV08_29955).
  MurAc(oyl-L-Ala-D-gamma-Glu-L-Lys-D-Ala-D-Ala)-diphospho-undecaprenol => Undecaprenyl-diphospho-N-acetylmuramoyl-(N-acetylglucosamine)-L-alanyl-gamma-D-glutamyl-L-lysyl-D-alanyl-D-alanine. MurAc(oyl-L-Ala-D-gamma-Glu-L-Lys-D-Ala-D-Ala)-diphospho-undecaprenol + UDP-N-acetyl-alpha-D-glucosamine <=> Undecaprenyl-diphospho-N-acetylmuramoyl-(N-acetylglucosamine)-L-alanyl-gamma-D-glutamyl-L-lysyl-D-alanyl-D-alanine + UDP (R05662, EC 2.4.1.227). Catalysed by UDP-N-acetylglucosamine--N-acetylmuramyl-(pentapeptide) pyrophosphoryl-undecaprenol N-acetylglucosamine transferase: MOV08_14395, murG (MOV08_29970).
  Undecaprenyl-diphospho-N-acetylmuramoyl-(N-acetylglucosamine)-L-alanyl-gamma-D-glutamyl-L-lysyl-D-alanyl-D-alanine => Undecaprenyl-diphospho-N-acetylmuramoyl-(N-acetylglucosamine)-L-alanyl-D-isoglutaminyl-L-lysyl-D-alanyl-D-alanine. ATP + Undecaprenyl-diphospho-N-acetylmuramoyl-(N-acetylglucosamine)-L-alanyl-gamma-D-glutamyl-L-lysyl-D-alanyl-D-alanine + Ammonia <=> ADP + Orthophosphate + Undecaprenyl-diphospho-N-acetylmuramoyl-(N-acetylglucosamine)-L-alanyl-D-isoglutaminyl-L-lysyl-D-alanyl-D-alanine (R05030, EC 6.3.5.13). Catalysed by lipid II isoglutaminyl synthase (glutamine-hydrolysing): MOV08_05690; lipid II isoglutaminyl synthase (glutamine-hydrolysing): MOV08_05685.
  UDP-N-acetylmuramoyl-L-alanyl-D-glutamate => UDP-N-acetylmuramoyl-L-alanyl-gamma-D-glutamyl-meso-2,6-diaminopimelate. ATP + UDP-N-acetylmuramoyl-L-alanyl-D-glutamate + meso-2,6-Diaminoheptanedioate <=> ADP + Orthophosphate + UDP-N-acetylmuramoyl-L-alanyl-gamma-D-glutamyl-meso-2,6-diaminopimelate (R02788, EC 6.3.2.13). Catalysed by UDP-N-acetylmuramoyl-L-alanyl-D-glutamate--2,6-diaminopimelate ligase: MOV08_29945.
  UDP-N-acetylmuramoyl-L-alanyl-gamma-D-glutamyl-meso-2,6-diaminopimelate + D-Alanyl-D-alanine => UDP-N-acetylmuramoyl-L-alanyl-D-glutamyl-6-carboxy-L-lysyl-D-alanyl-D-alanine. ATP + UDP-N-acetylmuramoyl-L-alanyl-gamma-D-glutamyl-meso-2,6-diaminopimelate + D-Alanyl-D-alanine <=> ADP + Orthophosphate + UDP-N-acetylmuramoyl-L-alanyl-D-glutamyl-6-carboxy-L-lysyl-D-alanyl-D-alanine (R04617, EC 6.3.2.10). Catalysed by UDP-N-acetylmuramoyl-tripeptide--D-alanyl-D-alanine ligase: MOV08_29950.
  UDP-N-acetylmuramoyl-L-alanyl-D-glutamyl-6-carboxy-L-lysyl-D-alanyl-D-alanine + di-trans,poly-cis-Undecaprenyl phosphate => Undecaprenyl-diphospho-N-acetylmuramoyl-L-alanyl-D-glutamyl-meso-2,6-diaminopimeloyl-D-alanyl-D-alanine. UDP-N-acetylmuramoyl-L-alanyl-D-glutamyl-6-carboxy-L-lysyl-D-alanyl-D-alanine + di-trans,poly-cis-Undecaprenyl phosphate <=> UMP + Undecaprenyl-diphospho-N-acetylmuramoyl-L-alanyl-D-glutamyl-meso-2,6-diaminopimeloyl-D-alanyl-D-alanine (R05630, EC 2.7.8.13). Catalysed by phospho-N-acetylmuramoyl-pentapeptide-transferase: mraY.
  Undecaprenyl-diphospho-N-acetylmuramoyl-L-alanyl-D-glutamyl-meso-2,6-diaminopimeloyl-D-alanyl-D-alanine => Undecaprenyl-diphospho-N-acetylmuramoyl-(N-acetylglucosamine)-L-alanyl-D-glutamyl-meso-2,6-diaminopimeloyl-D-alanyl-D-alanine. Undecaprenyl-diphospho-N-acetylmuramoyl-L-alanyl-D-glutamyl-meso-2,6-diaminopimeloyl-D-alanyl-D-alanine + UDP-N-acetyl-alpha-D-glucosamine <=> Undecaprenyl-diphospho-N-acetylmuramoyl-(N-acetylglucosamine)-L-alanyl-D-glutamyl-meso-2,6-diaminopimeloyl-D-alanyl-D-alanine + UDP (R05032, EC 2.4.1.227). Catalysed by UDP-N-acetylglucosamine--N-acetylmuramyl-(pentapeptide) pyrophosphoryl-undecaprenol N-acetylglucosamine transferase: MOV08_14395, murG.
  UDP-N-acetyl-3-(1-carboxyvinyl)-D-glucosamine => UDP-N-acetylmuramate. UDP-N-acetylmuramate + NADP+ <=> UDP-N-acetyl-3-(1-carboxyvinyl)-D-glucosamine + NADPH + H+ (R03192, EC 1.3.1.98). Catalysed by UDP-N-acetylmuramate dehydrogenase: MOV08_23595.
  D-Alanine <=> D-Alanyl-D-alanine. ATP + 2 D-Alanine <=> ADP + Orthophosphate + D-Alanyl-D-alanine (R01150, EC 6.3.2.4). Catalysed by D-alanine-D-alanine ligase: MOV08_13645, MOV08_28555, MOV08_40665.
  trans,trans-Farnesyl diphosphate => di-trans,poly-cis-Undecaprenyl diphosphate. trans,trans-Farnesyl diphosphate + 8 Isopentenyl diphosphate <=> di-trans,poly-cis-Undecaprenyl diphosphate + 8 Diphosphate (R06447, EC 2.5.1.31). Catalysed by undecaprenyl diphosphate synthase: MOV08_27775.
  di-trans,poly-cis-Undecaprenyl diphosphate => di-trans,poly-cis-Undecaprenyl phosphate. di-trans,poly-cis-Undecaprenyl diphosphate + H2O <=> di-trans,poly-cis-Undecaprenyl phosphate + Orthophosphate (R05627, EC 3.6.1.27). Catalysed by undecaprenyl-diphosphatase: MOV08_37470; undecaprenyl-diphosphatase: MOV08_18655.

[Other genes on the map]
  MOV08_16080: penicillin-binding protein [K05366; EC 2.4.99.28, 3.4.16.4]
  MOV08_14705: FtsW/RodA/SpoVE family cell cycle protein [K03588; EC 2.4.99.28]
  MOV08_21585: FtsW/RodA/SpoVE family cell cycle protein [K03588; EC 2.4.99.28]
  ftsW (MOV08_29965): putative lipid II flippase FtsW [K03588; EC 2.4.99.28]
  MOV08_27385: rod shape-determining protein RodA [K05837; EC 2.4.99.28]
  rodA (MOV08_36140): rod shape-determining protein RodA [K05837; EC 2.4.99.28]
  mrdA (MOV08_27380): penicillin-binding protein 2 [K05515; EC 3.4.16.4]
  MOV08_29940: penicillin-binding protein 2 [K03587; EC 3.4.16.4]
  MOV08_14710: penicillin-binding protein 2 [K05364]
  MOV08_16600: penicillin-binding protein 2 [K05364]
  MOV08_21580: penicillin-binding protein 2 [K05364]
  MOV08_27345: penicillin-binding protein 2 [K05364]
  MOV08_06330: D-alanyl-D-alanine carboxypeptidase [K07258; EC 3.4.16.4]
  MOV08_08600: D-alanyl-D-alanine carboxypeptidase [K07258; EC 3.4.16.4]
  MOV08_17065: D-alanyl-D-alanine carboxypeptidase [K07258; EC 3.4.16.4]
  MOV08_23295: D-alanyl-D-alanine carboxypeptidase [K07258; EC 3.4.16.4]
  dacB (MOV08_19105): D-alanyl-D-alanine carboxypeptidase/D-alanyl-D-alanine-endopeptidase [K07259; EC 3.4.16.4, 3.4.21.-]
